Vancomycin resistance - Immundisolibacter cernigliae
KEGG pathway gbi01502
Organism: Immundisolibacter cernigliae (Prokaryotes > Bacteria > other Gammaproteobacteria > Immundisolibacter)
Projected from a reference pathway through KEGG orthologs, so not all of it need apply to this organism.
Class: Human Diseases > Drug resistance: antimicrobial

Vancomycin (VCM) is a glycopeptide antibiotic agent that inhibits the synthesis of peptidolgycan in the production of bacterial cell walls. It is active in most Gram-positive bacteria and acts by binding to the D-Ala-D-Ala C-terminus of pentapeptide, thus blocking the addition of subunits to the peptidoglycan backbone. The resistance to VCM was first described among enterococci in the late 1980s in Europe. Subsequently, vancomycin-resistant enteococci (VRE) have been observed in many countries. The genes encoding resistance are carried on plasmids that can tranfer themselves from cell to cell and on tranponsons that can jump from plamids to the chromosome. Up to now, at least six resistance operon types are characterized, namely VanA, VanB, VanC, VanD, VanE and VanG. The VanA and VanB operons are detected on plasmids or in the chromosome, whereas the rest are found in the chromosome. In addition, Streptomyces, which is non-pathogenic, non-glycopeptide-producing actinomycete, also shows high-level resistance to VCM. In Streptomyces, novel genes (vanK and vanJ) are characterized with no counterparts found in the resistance clusters of pathogenic bacteria. The expression of vancomycin resistance pathway is induced by the VanS-VanR two component system, and D-Ala-D-Lac or D-Ala-D-Ser dipsipeptides are formed in place of D-Ala-D-Ala dipeptide. Thus, VCM cannot bind to pentadepsipeptide[D-Lac] or pentadepsipeptide[D-Ser]. The D-Ala-D-Lac variation shows high levels of resistance to VCM, especially in VanA type, wheras the D-Ala-D-Ser variation shows low levels of resistance. The modified pepidoglycan can interact with cross-linking enzymes (PBPs), thus cell wall is successfully formed.

[Genes]
* PG2T_08705: D-alanine--D-alanine ligase [K01921; EC 6.3.2.4]
* PG2T_06300: hypothetical protein [K01775; EC 5.1.1.1]
* PG2T_08670: hypothetical protein [K01929; EC 6.3.2.10]
* PG2T_08675: phospho-N-acetylmuramoyl-pentapeptide-transferase [K01000; EC 2.7.8.13]
* murG (PG2T_08690): UDP-N-acetylglucosamine--N-acetylmuramyl-(pentapeptide) pyrophosphoryl-undecaprenol N-acetylglucosamine transferase [K02563; EC 2.4.1.227]
